Organism: Butyricimonas faecalis. Proteins placed by automatic annotation (unreviewed entries).

Member: tRNA-guanosine(34) preQ1 transglycosylase (EC 2.4.2.29). Genes: tgt (D8S85_07800, A0A3S9VSG6)
  7-aminomethyl-7-carbaguanine + guanosine(34) in tRNA = 7-aminomethyl-7-carbaguanosine(34) in tRNA + guanine [RHEA:24104]
Member: S-adenosylmethionine:tRNA ribosyltransferase-isomerase (EC 2.4.99.17). Genes: queA (D8S85_16875, A0A3S9VX12)
  7-aminomethyl-7-carbaguanosine(34) in tRNA + S-adenosyl-L-methionine = epoxyqueuosine(34) in tRNA + adenine + L-methionine + 2 H(+) [RHEA:32155]

Pathway: tRNA-queuosine biosynthesis (trna modification) in Butyricimonas faecalis.
